A KEGG organism pathway
Organism: Mesorhizobium amorphae (Prokaryotes > Bacteria > Alphaproteobacteria > Mesorhizobium)
The steps and any description are KEGG's general ones. This genome's genes are matched to them by orthology.

Reaction sequence 1 (genes listed for only part of it):
Step 1: Acetyl-CoA + Oxaloacetate <=> Citrate. Citrate + CoA <=> Acetyl-CoA + H2O + Oxaloacetate (R00351, EC 2.3.3.1). Catalysed by citrate synthase: A6B35_01710, A6B35_01715, gltA (A6B35_18835).
Step 2: Citrate <=> cis-Aconitate. Citrate <=> cis-Aconitate + H2O (R01325, EC 4.2.1.3). Catalysed by aconitate hydratase: A6B35_03390.
Step 3: cis-Aconitate <=> Isocitrate. Isocitrate <=> cis-Aconitate + H2O (R01900, EC 4.2.1.3). Catalysed by aconitate hydratase: A6B35_03390.
Step 4: Isocitrate => Glyoxylate. Isocitrate <=> Succinate + Glyoxylate (R00479, EC 4.1.3.1). Catalysed by isocitrate/methylisocitrate lyase: A6B35_09135.
Step 5: Acetyl-CoA + Glyoxylate => (S)-Malate. (S)-Malate + CoA <=> Acetyl-CoA + H2O + Glyoxylate (R00472, EC 2.3.3.9). Catalysed by malate synthase: A6B35_04215. Alternatively: L-Malyl-CoA <=> Acetyl-CoA + Glyoxylate (R00473, EC 4.1.3.24). Catalysed by malyl-CoA/(S)-citramalyl-CoA lyase: A6B35_22110. Then: L-Malyl-CoA + H2O <=> (S)-Malate + CoA (R10612). No gene is listed for this reaction.
Step 6: (S)-Malate <=> Oxaloacetate. (S)-Malate + NAD+ <=> Oxaloacetate + NADH + H+ (R00342, EC 1.1.1.37). Catalysed by malate dehydrogenase: A6B35_03305.

Reaction sequence 2:
Step 1: Propanoyl-CoA => (S)-Methylmalonyl-CoA. ATP + Propanoyl-CoA + HCO3- <=> ADP + Orthophosphate + (S)-Methylmalonyl-CoA (R01859, EC 6.4.1.3). Catalysed by propionyl-CoA carboxylase alpha subunit: A6B35_20700, A6B35_33400; propionyl-CoA carboxylase beta subunit: A6B35_19630, A6B35_33405.
Step 2: (S)-Methylmalonyl-CoA => (R)-Methylmalonyl-CoA. (R)-Methylmalonyl-CoA <=> (S)-Methylmalonyl-CoA (R02765, EC 5.1.99.1). Catalysed by methylmalonyl-CoA/ethylmalonyl-CoA epimerase: A6B35_22160.
Step 3: (R)-Methylmalonyl-CoA <=> Succinyl-CoA (R00833, EC 5.4.99.2). Catalysed by methylmalonyl-CoA mutase: A6B35_12385, A6B35_12390, A6B35_33395.

Reaction sequence 3 (genes listed for only part of it):
Step 1: D-Ribulose 1,5-bisphosphate => 2-Phosphoglycolate + 3-Phospho-D-glycerate. Reaction R03140. No gene is listed for this step.
Step 2: 2-Phosphoglycolate => Glycolate. 2-Phosphoglycolate + H2O <=> Glycolate + Orthophosphate (R01334, EC 3.1.3.18). Catalysed by phosphoglycolate phosphatase: A6B35_07070, A6B35_19135.
Step 3: Glycolate + Oxygen <=> Glyoxylate + Hydrogen peroxide (R00475, EC 1.1.3.15). Catalysed by glycolate dehydrogenase FAD-linked subunit: A6B35_09365; glycolate dehydrogenase FAD-binding subunit: A6B35_09370; glycolate dehydrogenase iron-sulfur subunit: A6B35_09380.
Step 4: Hydrogen peroxide => Oxygen. 2 Hydrogen peroxide <=> Oxygen + 2 H2O (R00009, EC 1.11.1.6). Catalysed by catalase: A6B35_27120.
Step 5: From the product of step 3: Glyoxylate + L-Glutamate => 2-Oxoglutarate + Glycine. Glycine + 2-Oxoglutarate <=> Glyoxylate + L-Glutamate (R00372, EC 2.6.1.44). Catalysed by alanine-glyoxylate transaminase / serine-glyoxylate transaminase / serine-pyruvate transaminase: A6B35_22105.
  Alternative to step 5: Glyoxylate => Glycine. L-Alanine + Glyoxylate <=> Pyruvate + Glycine (R00369, EC 2.6.1.44). Catalysed by alanine-glyoxylate transaminase / serine-glyoxylate transaminase / serine-pyruvate transaminase: A6B35_22105.
Step 6: Glycine => L-Serine. 5,10-Methylenetetrahydrofolate + Glycine + H2O <=> Tetrahydrofolate + L-Serine (R00945, EC 2.1.2.1). Catalysed by glycine hydroxymethyltransferase: glyA (A6B35_17145), A6B35_15655, glyA (A6B35_30985).
Step 7: L-Serine + Glyoxylate <=> Hydroxypyruvate + Glycine (R00588, EC 2.6.1.45). Catalysed by alanine-glyoxylate transaminase / serine-glyoxylate transaminase / serine-pyruvate transaminase: A6B35_22105.
Step 8: Hydroxypyruvate => D-Glycerate. D-Glycerate + NAD+ <=> Hydroxypyruvate + NADH + H+ (R01388, EC 1.1.1.26, 1.1.1.81). Catalysed by glyoxylate reductase: A6B35_07660; glyoxylate/hydroxypyruvate reductase: A6B35_07335, A6B35_24895, A6B35_29520, A6B35_30545. Alternatively: D-Glycerate + NADP+ <=> Hydroxypyruvate + NADPH + H+ (R01392, EC 1.1.1.79, 1.1.1.81). Catalysed by glyoxylate/hydroxypyruvate reductase: A6B35_07335, A6B35_24895, A6B35_29520, A6B35_30545.
Step 9: D-Glycerate => 3-Phospho-D-glycerate. Reaction R01514. No gene is listed for this step.
Step 10: From the product of step 7: Glycine => Ammonia. Glycine + Tetrahydrofolate + NAD+ <=> 5,10-Methylenetetrahydrofolate + Ammonia + CO2 + NADH + H+ (R01221, EC 1.4.1.27). Catalysed by glycine cleavage system P protein (glycine dehydrogenase): A6B35_20750; dihydrolipoyl dehydrogenase: A6B35_03260, A6B35_03780, A6B35_19480; glycine cleavage system T protein (aminomethyltransferase): A6B35_01185, A6B35_11050, A6B35_11120, A6B35_10850, A6B35_20740; glycine cleavage system H protein: A6B35_20745.

Reaction sequence 4 (genes listed for only part of it):
Step 1: Acetyl-CoA => Acetoacetyl-CoA. 2 Acetyl-CoA <=> CoA + Acetoacetyl-CoA (R00238, EC 2.3.1.9). Catalysed by acetyl-CoA C-acetyltransferase: A6B35_01725, A6B35_07880, A6B35_12360.
Step 2: Acetoacetyl-CoA => (R)-3-Hydroxybutanoyl-CoA. (R)-3-Hydroxybutanoyl-CoA + NADP+ <=> Acetoacetyl-CoA + NADPH + H+ (R01977, EC 1.1.1.36). Catalysed by acetoacetyl-CoA reductase: A6B35_01730.
Step 3: (R)-3-Hydroxybutanoyl-CoA => Crotonoyl-CoA. Reaction R03027. No gene is listed for this step.
Step 4: Crotonoyl-CoA => (2S)-Ethylmalonyl-CoA. Reaction R09291. No gene is listed for this step.
Step 5: (2S)-Ethylmalonyl-CoA <=> (2R)-Ethylmalonyl-CoA (R09979, EC 5.1.99.1). Catalysed by methylmalonyl-CoA/ethylmalonyl-CoA epimerase: A6B35_22160.
Step 6: (2R)-Ethylmalonyl-CoA => (2S)-Methylsuccinyl-CoA. Reaction R09292. No gene is listed for this step.
Step 7: (2S)-Methylsuccinyl-CoA => 2-Methylfumaryl-CoA. Reaction R09293. No gene is listed for this step.
Step 8: 2-Methylfumaryl-CoA => L-erythro-3-Methylmalyl-CoA. Reaction R05076. No gene is listed for this step.
Step 9: L-erythro-3-Methylmalyl-CoA => Propanoyl-CoA + Glyoxylate. Propanoyl-CoA + Glyoxylate <=> L-erythro-3-Methylmalyl-CoA (R00934, EC 4.1.3.24). Catalysed by malyl-CoA/(S)-citramalyl-CoA lyase: A6B35_22110.
Step 10: Glyoxylate <=> L-Malyl-CoA. Reaction R00473 (A6B35_22110), as in step 5 of reaction sequence 1.
Step 11: L-Malyl-CoA => (S)-Malate. Reaction R10612. No gene is listed for this step.
Step 12: From the product of step 9: Propanoyl-CoA => (S)-Methylmalonyl-CoA. Reaction R01859 (A6B35_20700, A6B35_33400, A6B35_19630, A6B35_33405), as in step 1 of reaction sequence 2.
Step 13: (S)-Methylmalonyl-CoA => (R)-Methylmalonyl-CoA. Reaction R02765 (A6B35_22160), as in step 2 of reaction sequence 2.
Step 14: (R)-Methylmalonyl-CoA => Succinyl-CoA. Reaction R00833 (A6B35_12385, A6B35_12390, A6B35_33395), as in step 3 of reaction sequence 2.

Further reactions:
  L-threo-3-Methylaspartate => Mesaconate. L-threo-3-Methylaspartate <=> Mesaconate + Ammonia (R03696, EC 4.3.1.2). Catalysed by methylaspartate ammonia-lyase: A6B35_31635, A6B35_31710.
  Glyoxylate => 2-Hydroxy-3-oxopropanoate. 2 Glyoxylate <=> 2-Hydroxy-3-oxopropanoate + CO2 (R00013, EC 4.1.1.47). Catalysed by tartronate-semialdehyde synthase: A6B35_19985.
  Formate <=> CO2. Formate + NAD+ <=> H+ + CO2 + NADH (R00519, EC 1.17.1.9). Catalysed by formate dehydrogenase major subunit: A6B35_07005; formate dehydrogenase iron-sulfur subunit: A6B35_07010; formate dehydrogenase subunit delta: A6B35_06995; formate dehydrogenase subunit gamma: A6B35_07015.
  (S)-Malate => L-Malyl-CoA. ATP + (S)-Malate + CoA <=> ADP + Orthophosphate + L-Malyl-CoA (R01256, EC 6.2.1.9). Catalysed by malate-CoA ligase subunit alpha: A6B35_22120; malate-CoA ligase subunit beta: sucC (A6B35_22115).
  Glycolate <=> Glyoxylate. Glycolate + NADP+ <=> Glyoxylate + NADPH + H+ (R00465, EC 1.1.1.79). Catalysed by glyoxylate/hydroxypyruvate reductase: A6B35_07335, A6B35_24895, A6B35_29520, A6B35_30545.
  Glycolate => Glyoxylate. Glycolate + Acceptor <=> Glyoxylate + Reduced acceptor (R00476, EC 1.1.99.14). Catalysed by glycolate dehydrogenase FAD-linked subunit: A6B35_09365; glycolate dehydrogenase FAD-binding subunit: A6B35_09370; glycolate dehydrogenase iron-sulfur subunit: A6B35_09380.
  Glycolate <=> Glyoxylate. Glycolate + NAD+ <=> Glyoxylate + NADH + H+ (R00717, EC 1.1.1.26). Catalysed by glyoxylate reductase: A6B35_07660.
  L-Glutamate => L-Glutamine. ATP + L-Glutamate + Ammonia <=> ADP + Orthophosphate + L-Glutamine (R00253, EC 6.3.1.2). Catalysed by glutamine synthetase: A6B35_05780, A6B35_09115, A6B35_09680, A6B35_28170, glnA (A6B35_19655), A6B35_19660, A6B35_29415.
  Hydroxypyruvate <=> 2-Hydroxy-3-oxopropanoate (R01394, EC 5.3.1.22). Catalysed by hydroxypyruvate isomerase: A6B35_19980, A6B35_26420.
  D-Glycerate <=> 2-Hydroxy-3-oxopropanoate. D-Glycerate + NAD+ <=> 2-Hydroxy-3-oxopropanoate + NADH + H+ (R01745, EC 1.1.1.60). Catalysed by 2-hydroxy-3-oxopropionate reductase: A6B35_19975.
  D-Glycerate <=> 2-Hydroxy-3-oxopropanoate. D-Glycerate + NADP+ <=> 2-Hydroxy-3-oxopropanoate + NADPH + H+ (R01747, EC 1.1.1.60). Catalysed by 2-hydroxy-3-oxopropionate reductase: A6B35_19975.
  D-Glycerate => 2-Phospho-D-glycerate. D-Glycerate + ATP <=> 2-Phospho-D-glycerate + ADP (R08572, EC 2.7.1.165). Catalysed by glycerate 2-kinase: A6B35_05785.
  Acetate => Acetyl-CoA. ATP + Acetate + CoA <=> AMP + Diphosphate + Acetyl-CoA (R00235, EC 6.2.1.1). Catalysed by acetyl-CoA synthetase: A6B35_02560, A6B35_14125.
  4-Hydroxy-2-oxoglutarate <=> Pyruvate + Glyoxylate (R00470, EC 4.1.3.42). Catalysed by 2-dehydro-3-deoxyphosphogluconate aldolase / (4S)-4-hydroxy-2-oxoglutarate aldolase: A6B35_27830.
  N-Formylderivatives => Formate. N-Formyl-L-glutamate + H2O <=> Formate + L-Glutamate (R00525, EC 3.5.1.68). Catalysed by N-formylglutamate deformylase: A6B35_16655.
  N-Formylderivatives => Formate. 10-Formyltetrahydrofolate + H2O <=> Formate + Tetrahydrofolate (R00944, EC 3.5.1.10). Catalysed by formyltetrahydrofolate deformylase: purU (A6B35_33500).
  N-Formylderivatives => Formate. L-Formylkynurenine + H2O <=> Formate + L-Kynurenine (R01959, EC 3.5.1.9). Catalysed by arylformamidase: A6B35_18860, A6B35_32730.
  meso-Tartaric acid <=> 2-Hydroxy-3-oxosuccinate. meso-Tartaric acid + NAD+ <=> 2-Hydroxy-3-oxosuccinate + NADH + H+ (R02545, EC 1.1.1.93). Catalysed by tartrate dehydrogenase/decarboxylase / D-malate dehydrogenase: A6B35_24910.
  (R,R)-Tartaric acid <=> 2-Hydroxy-3-oxosuccinate. (R,R)-Tartaric acid + NAD+ <=> 2-Hydroxy-3-oxosuccinate + NADH + H+ (R06180, EC 1.1.1.93). Catalysed by tartrate dehydrogenase/decarboxylase / D-malate dehydrogenase: A6B35_24910.

Name of this pathway: Glyoxylate and dicarboxylate metabolism - Mesorhizobium amorphae
KEGG pathway mamo00630
Class: Metabolism > Carbohydrate metabolism

Modules complete in this genome:
  Glyoxylate cycle (M00012)
  Propanoyl-CoA metabolism, propanoyl-CoA => succinyl-CoA (M00741)
  Glycine cleavage system (M00621)
